A KEGG organism pathway
Organism: Aliarcobacter cryaerophilus (Prokaryotes > Bacteria > Campylobacterota > Aliarcobacter)
Derived from the reference map by orthology, which does not show that the pathway is active here.

Reactions:
* Glutathione => Glutathione disulfide. Hydrogen peroxide + 2 Glutathione <=> Glutathione disulfide + 2 H2O (R00274, EC 1.11.1.9). Catalysed by glutathione peroxidase: ACRYA_0477.
* Cys-Gly => Glycine + L-Cysteine. Cys-Gly + H2O <=> L-Cysteine + Glycine (R00899, EC 3.4.11.1, 3.4.13.-). Catalysed by leucyl aminopeptidase: ACRYA_1536; dipeptidase D: pepD (ACRYA_0953).
* R-S-Cysteinylglycine => S-Substituted L-cysteine + Glycine. R-S-Cysteinylglycine + H2O <=> S-Substituted L-cysteine + Glycine (R04951, EC 3.4.11.1, 3.4.13.-). Catalysed by leucyl aminopeptidase: ACRYA_1536; dipeptidase D: pepD.
* NADP+ => NADPH. Isocitrate + NADP+ <=> 2-Oxoglutarate + CO2 + NADPH + H+ (R00267, EC 1.1.1.42). Catalysed by isocitrate dehydrogenase: icd (ACRYA_1028).
* Putrescine => Spermidine. S-Adenosylmethioninamine + Putrescine <=> 5'-Methylthioadenosine + Spermidine (R01920, EC 2.5.1.16). Catalysed by spermidine synthase: speE (ACRYA_1925).
* Cadaverine => Aminopropylcadaverine. S-Adenosylmethioninamine + Cadaverine <=> 5'-Methylthioadenosine + Aminopropylcadaverine (R08359, EC 2.5.1.16). Catalysed by spermidine synthase: speE.

This pathway is Glutathione metabolism - Aliarcobacter cryaerophilus.
KEGG pathway acre00480
Class: Metabolism > Metabolism of other amino acids
